Malonyl-CoA biosynthesis in Dyadobacter luticola

Class: Lipid metabolism. Proteins placed by automatic annotation (unreviewed entries).

Sub-pathway: malonyl-CoA from acetyl-CoA
Step 1 of 1: biotin carboxylase (EC 6.3.4.14). Genes: accC (FEN17_12200, A0A5R9KVZ1)
  N(6)-biotinyl-L-lysyl-[protein] + hydrogencarbonate + ATP = N(6)-carboxybiotinyl-L-lysyl-[protein] + ADP + phosphate + H(+) [RHEA:13501]
Step 1 of 1: acetyl-CoA carboxytransferase (EC 2.1.3.15). Genes: accD (FEN17_25240, A0A5R9KPE4), accA (FEN17_09455, A0A5R9L5Y4)
  N(6)-carboxybiotinyl-L-lysyl-[protein] + acetyl-CoA = N(6)-biotinyl-L-lysyl-[protein] + malonyl-CoA [RHEA:54728]

Not placed at a step:
Other members. Genes: accC (FEN17_19130, A0A5R9KRF6)
